Organism: Selaginella moellendorffii
Source: MapMan bin assignment (PLAZA 5.0)

Genes assigned to this bin (3):
- SMO340G0161
- SMO356G0715
- SMO118G0238

MapMan bin: RNA biosynthesis > RNA polymerase II-dependent transcription > transcription co-activation > MEDIATOR complex > other components > component MED25
Identifier: 15.3.4.4.5.1
Parent bin: RNA biosynthesis > RNA polymerase II-dependent transcription > transcription co-activation > MEDIATOR complex > other components
